# Hedgehog signaling pathway - fly - Fopius arisanus
KEGG pathway fas04341
Organism: Fopius arisanus (Eukaryotes > Animals > Insects > Hymenoptera)
Projected from a reference pathway through KEGG orthologs, so not all of it need apply to this organism.
Class: Environmental Information Processing > Signal transduction

Interactions and regulation (reference wiring, genes placed by orthology):
- ptc inhibits smo.
- 105269542 [BOI]/105272997 [BOI] binds ptc.
- Su(fu) binds ci.
- cos binds ci, fu, Pka-C1/105265054 [PKA], gish/105266410 [CSNK1A]/105272190 [CSNK1E] and 105270755 [GSK3B].
- 105270755 [GSK3B] activates ci by phosphorylation.
- gish/105266410 [CSNK1A]/105272190 [CSNK1E] activates ci by phosphorylation.
- Pka-C1/105265054 [PKA] activates ci by phosphorylation.
- Smurf activates ptc.
- fu inhibits Su(fu).
- fu activates cos and ci by phosphorylation.
- Su(fu) inhibits ci.
- cos binds smo.
- gish/105266410 [CSNK1A]/105272190 [CSNK1E] activates smo by phosphorylation.
- Pka-C1/105265054 [PKA] activates smo by phosphorylation.
- Gprk2 activates smo by phosphorylation.
- The complex of slmb + Cul1 + SkpA + Roc1a ubiquitinates ci.
- ci represses expression of rdx group (rdx, 105264275 [SPOP], 105264378 [SPOP], 105265279 [SPOP], 105265954 [SPOP], 105266119 [SPOP], 105266170 [SPOP], 105267320 [SPOP], 105267416 [SPOP], 105267999 [SPOP], 105268012 [SPOP], 105274063 [SPOP], 105274226 [SPOP]), ptc, dpp and 105266369 [EN]/105266376 [EN].
- The complex of Cul3 + rdx group ubiquitinates ci.
- ci induces expression of rdx group, ptc, dpp and 105266369 [EN]/105266376 [EN].

Genes:
- ptc (105269420): protein patched isoform X1 [K06225]
- smo (105267424): protein smoothened [K06226]
- cos (105266425): kinesin-like protein costa [K06227]
- fu (105264921): serine/threonine-protein kinase fused [K06228; EC 2.7.11.1]
- Pka-C1 (105263721): cAMP-dependent protein kinase catalytic subunit [K04345; EC 2.7.11.11]
- 105265054: cAMP-dependent protein kinase catalytic subunit-like [K04345; EC 2.7.11.11]
- 105266410: casein kinase I isoform alpha-like isoform X1 [K08957; EC 2.7.11.1]
- gish (105266266): casein kinase I isoform gamma-3 isoform X1 [K08958; EC 2.7.11.1]
- 105272190: casein kinase I homolog RAG8-like [K08960; EC 2.7.11.1]
- 105270755: glycogen synthase kinase-3 beta isoform X1 [K03083; EC 2.7.11.26]
- ci (105266768): transcriptional activator cubitus interruptus-like isoform X1 [K16799]
- Su(fu) (105266605): suppressor of fused homolog [K06229]
- slmb (105273764): beta-TrCP [K03362]
- Cul1 (105265680): cullin-1 [K03347]
- SkpA (105263292): S-phase kinase-associated protein 1 [K03094]
- Roc1a (105267552): RING-box protein 1A [K03868; EC 2.3.2.32]
- 105264275: speckle-type POZ protein-like [K10523]
- 105264378: speckle-type POZ protein-like [K10523]
- 105265279: protein roadkill-like [K10523]
- 105265954: speckle-type POZ protein-like [K10523]
- 105266119: protein roadkill-like isoform X1 [K10523]
- 105266170: BTB and MATH domain-containing protein 43-like [K10523]
- rdx (105266518): speckle-type POZ protein isoform X1 [K10523]
- 105267320: speckle-type POZ protein A-like [K10523]
- 105267416: speckle-type POZ protein-like [K10523]
- 105267999: speckle-type POZ protein B-like [K10523]
- 105268012: speckle-type POZ protein B-like [K10523]
- 105274063: speckle-type POZ protein A-like [K10523]
- 105274226: speckle-type POZ protein B-like [K10523]
- dpp (105264337): protein decapentaplegic [K04662]
- 105266369: segmentation polarity homeobox protein engrailed-like [K09319]
- 105266376: homeobox protein invected-like isoform X1 [K09319]
- rasp (105264280): protein-cysteine N-palmitoyltransferase Rasp [K24678; EC 2.3.1.-]
- disp (105272642): protein dispatched [K24680]
- 105269542: interference hedgehog-like [K20245]
- 105272997: interference hedgehog-like [K20245]
- Smurf (105268860): E3 ubiquitin-protein ligase SMURF1 [K04678; EC 2.3.2.26]
- Gprk2 (105267940): G protein-coupled receptor kinase 5 [K08291; EC 2.7.11.16]
- Cul3 (105270650): cullin-3 [K03869]
